Vitamin B12 metabolism in Intestinimonas butyriciproducens ERR1022450
Subsystem of AGORA2 Intestinimonas butyriciproducens ERR1022450, a genome-scale metabolic model of Intestinimonas butyriciproducens ERR1022450, version 2.01. It holds 28 reactions and 16 genes.
Reactions are grouped by the subsystem they have in other AGORA2 strains.

1. Cobinamide adenyltransferase, EC 2.5.1.17
   ATP + Cobinamide + H+ <=> Adenosyl cobinamide + triphosphate(5-)  (cytoplasm)
   Genes: ERR1022450.contigs.RAST.CDS.1185

2. Adenosyl cobinamide kinase, EC 2.7.1.156
   Adenosyl cobinamide + ATP => Adenosyl cobinamide phosphate + ADP + H+  (cytoplasm)
   Genes: ERR1022450.contigs.RAST.CDS.3386 or ERR1022450.contigs.RAST.CDS.3388

3. Adenosyl cobinamide phosphate guanyltransferase, EC 2.7.1.156
   Adenosyl cobinamide phosphate + GTP + H+ => Adenosine-GDP-cobinamide + Diphosphate  (cytoplasm)
   Genes: ERR1022450.contigs.RAST.CDS.3386 or ERR1022450.contigs.RAST.CDS.3388

4. Adenosylcobalamin 5-phosphate synthase, EC 3.1.3.73
   Adenosine-GDP-cobinamide + N1-(alpha-D-ribosyl)-5,6-dimethylbenzimidazole => Adenosylcobalamin + GMP + H+  (cytoplasm)
   Genes: ERR1022450.contigs.RAST.CDS.3387

5. Adenosyl cobinamide kinase (GTP), EC 2.7.1.156
   Adenosyl cobinamide + GTP => Adenosyl cobinamide phosphate + GDP + H+  (cytoplasm)
   Genes: ERR1022450.contigs.RAST.CDS.3386 or ERR1022450.contigs.RAST.CDS.3388

6. NADH cobIIalamin oxidoreductase, EC 1.16.1.4
   2 Cob(I)alamin + H+ + NAD+ <=> 2 Cob(II)alamin + NADH  (cytoplasm)
   Genes: ERR1022450.contigs.RAST.CDS.72

7. precorrin-6A reductase, EC 1.3.1.54
   cobalt-precorrin 6 + H+ + NADPH => cobalt-dihydro-precorrin 6 + NADP+  (cytoplasm)
   Genes: ERR1022450.contigs.RAST.CDS.3382

8. precorrin-8X methylmutase, EC 5.4.1.2
   cobalt-precorrin 8 <=> Cobyrinate  (cytoplasm)
   Genes: ERR1022450.contigs.RAST.CDS.3393

9. Oxygen Independent coproporphyrinogen-III oxidase, EC 1.3.99.22
   2 S-Adenosyl-L-methionine + Coproporphyrinogen III => 2 CO2 + 2 5-Deoxyadenosine + 2 L-methionine + Protoporphyrinogen IX  (cytoplasm)

10. cob(I)yrinic acid a,c-diamide adenosyltransferase, EC 2.5.1.17
   ATP + Cob(I)yrinate a,c diamide + H+ => Adenosyl cobyrinate diamide + triphosphate(5-)  (cytoplasm)
   Genes: ERR1022450.contigs.RAST.CDS.1185

11. adenosylcobyric acid synthase (glutamine-hydrolysing), EC 6.3.5.10
   Adenosyl cobyrinate diamide + 4 ATP + 4 L-glutamine + 4 H2O => adenosyl-cobyric acid + 4 ADP + 4 L-glutamate + 4 H+ + 4 phosphate  (cytoplasm)
   Genes: ERR1022450.contigs.RAST.CDS.3392

12. adenosylcobinamide-phosphate synthase, EC 6.3.1.10
   adenosyl-cobyric acid + 1-Aminopropan-2-ol + ATP => Adenosyl cobinamide + ADP + H+ + phosphate  (cytoplasm)
   Genes: ERR1022450.contigs.RAST.CDS.3390

13. adenosylcobinamide-phosphate synthase, EC 6.3.1.10
   adenosyl-cobyric acid + D-1-Aminopropan-2-ol O-phosphate + ATP => Adenosyl cobinamide phosphate + ADP + H+ + phosphate  (cytoplasm)
   Genes: ERR1022450.contigs.RAST.CDS.3390

14. precorrin-3B C17-methyltransferase, EC 2.1.1.131
   S-Adenosyl-L-methionine + Precorrin 3B => S-Adenosyl-L-homocysteine + 3 H+ + Precorrin 4  (cytoplasm)
   Genes: ERR1022450.contigs.RAST.CDS.3381

15. S adenosyl L methionine precorrin 1 C methyltransferase
   S-Adenosyl-L-methionine + Precorrin 1 <=> S-Adenosyl-L-homocysteine + dihydrosirohydrochlorin  (cytoplasm)
   Genes: ERR1022450.contigs.RAST.CDS.3403

16. S adenosyl L methionine uroporphyrinogen III C methyltransferase
   S-Adenosyl-L-methionine + Uroporphyrinogen III <=> S-Adenosyl-L-homocysteine + H+ + Precorrin 1  (cytoplasm)
   Genes: ERR1022450.contigs.RAST.CDS.3403

17. precorrin-2 C20-methyltransferase, EC 2.1.1.130
   S-Adenosyl-L-methionine + dihydrosirohydrochlorin => S-Adenosyl-L-homocysteine + H+ + Precorrin 3 A  (cytoplasm)
   Genes: ERR1022450.contigs.RAST.CDS.3399

18. sirohydrochlorin dehydrogenase (NAD), EC 1.3.1.76, 2.1.1.107
   dihydrosirohydrochlorin + NAD+ => H+ + NADH + sirohydrochlorin  (cytoplasm)

19. sirohydrochlorin cobaltochelatase, irreversible, EC 4.99.1.3
   Co2+ + sirohydrochlorin => cobalt-precorrin 2 + H+  (cytoplasm)
   Genes: ERR1022450.contigs.RAST.CDS.3394

20. precorrin-2 C20-methyltransferase, EC 2.1.1.130
   S-Adenosyl-L-methionine + cobalt-precorrin 2 => S-Adenosyl-L-homocysteine + cobalt-precorrin 3 + H+  (cytoplasm)
   Genes: ERR1022450.contigs.RAST.CDS.3399

21. precorrin-3B C17-methyltransferase, EC 2.1.1.131
   S-Adenosyl-L-methionine + cobalt-precorrin 3 => S-Adenosyl-L-homocysteine + cobalt-precorrin 4  (cytoplasm)
   Genes: ERR1022450.contigs.RAST.CDS.3381

22. precorrin-4 C11-methyltransferase, EC 2.1.1.133
   S-Adenosyl-L-methionine + cobalt-precorrin 4 => S-Adenosyl-L-homocysteine + cobalt-precorrin 5 + H+  (cytoplasm)
   Genes: ERR1022450.contigs.RAST.CDS.3379

23. sirohydrochlorin ferrochelatase, EC 2.1.1.107, 1.3.1.76, 4.99.1.4
   Fe2+ + sirohydrochlorin => 3 H+ + Siroheme  (cytoplasm)
   Genes: ERR1022450.contigs.RAST.CDS.3394

24. precorrin-4 C11-methyltransferase, EC 2.1.1.133
   S-Adenosyl-L-methionine + Precorrin 4 => S-Adenosyl-L-homocysteine + H+ + Precorrin 5  (cytoplasm)
   Genes: ERR1022450.contigs.RAST.CDS.3379

25. precorrin-6A reductase, EC 1.3.1.54
   H+ + NADPH + Precorrin 6A => NADP+ + Precorrin 6B  (cytoplasm)
   Genes: ERR1022450.contigs.RAST.CDS.3382

26. precorrin-8X methylmutase, EC 5.4.1.2
   H+ + Precorrin 8 => Hydrogenobyrinate  (cytoplasm)
   Genes: ERR1022450.contigs.RAST.CDS.3393

27. alpha-ribazole 5-phosphate phosphatase, EC 3.1.3.-
   N1-(5-Phospho-alpha-D-ribosyl)-5,6-dimethylbenzimidazole + H2O => phosphate + N1-(alpha-D-ribosyl)-5,6-dimethylbenzimidazole  (cytoplasm)
   Genes: ERR1022450.contigs.RAST.CDS.3389

28. threonine-phosphate decarboxylase, EC 4.1.1.81
   H+ + L-Threonine O-3-phosphate => D-1-Aminopropan-2-ol O-phosphate + CO2  (cytoplasm)
   Genes: ERR1022450.contigs.RAST.CDS.3391

Genes: ERR1022450.contigs.RAST.CDS.3386, ERR1022450.contigs.RAST.CDS.3388, ERR1022450.contigs.RAST.CDS.3390, ERR1022450.contigs.RAST.CDS.3392, ERR1022450.contigs.RAST.CDS.3387, ERR1022450.contigs.RAST.CDS.1185, ERR1022450.contigs.RAST.CDS.72, ERR1022450.contigs.RAST.CDS.3399, ERR1022450.contigs.RAST.CDS.3381, ERR1022450.contigs.RAST.CDS.3379, ERR1022450.contigs.RAST.CDS.3382, ERR1022450.contigs.RAST.CDS.3393, ERR1022450.contigs.RAST.CDS.3403, ERR1022450.contigs.RAST.CDS.3389, ERR1022450.contigs.RAST.CDS.3394, ERR1022450.contigs.RAST.CDS.3391